RNA degradation - Paraburkholderia caledonica
KEGG pathway pcj03018
Organism: Paraburkholderia caledonica (Prokaryotes > Bacteria > Betaproteobacteria > Paraburkholderia)
The steps and any description are KEGG's general ones. This genome's genes are matched to them by orthology.
Only part of this genome's gene assignments is listed here.
Class: Genetic Information Processing > Folding, sorting and degradation

The correct processing, quality control and turnover of cellular RNA molecules are critical to many aspects in the expression of genetic information. In eukaryotes, two major pathways of mRNA decay exist and both pathways are initiated by poly(A) shortening of the mRNA. In the 5' to 3' pathway, this is followed by decapping which then permits the 5' to 3' exonucleolytic degradation of transcripts. In the 3' to 5' pathway, the exosome, a large multisubunit complex, plays a key role. The exosome exists in archaeal cells, too. In bacteria, endoribonuclease E, a key enzyme involved in RNA decay and processing, organizes a protein complex called degradosome. RNase E or R interacts with the phosphate-dependent exoribonuclease polynucleotide phosphorylase, DEAD-box helicases, and additional factors in the RNA-degrading complex.

## Genes
ppk1 (CUJ87_12105): polyphosphate kinase [K00937; EC 2.7.4.1]
pnp (CUJ87_11390): polyribonucleotide nucleotidyltransferase [K00962; EC 2.7.7.8]
CUJ87_05845: RNA-binding protein Hfq [K03666]
hfq (CUJ87_09615): RNA chaperone Hfq [K03666]
hfq (CUJ87_22575): RNA chaperone Hfq [K03666]
CUJ87_02325: molecular chaperone DnaK [K04043]
groL (CUJ87_03175): chaperonin GroEL [K04077; EC 5.6.1.7]
rnr (CUJ87_06810): ribonuclease R [K12573; EC 3.1.13.1]
ppk2 (CUJ87_18730): polyphosphate kinase [K22468; EC 2.7.4.34]
ppk2 (CUJ87_24630): polyphosphate kinase [K22468; EC 2.7.4.34]
ppk2 (CUJ87_25520): polyphosphate kinase [K22468; EC 2.7.4.34]
